# Chromatin organisation > DNA methylation > RNA-independent DNA methylation

Organism: Amborella trichopoda
Source: MapMan bin assignment (PLAZA 5.0)

Chromatin organisation > DNA methylation > RNA-independent DNA methylation > chromatin remodeling factor (DDM1) (1):
- ATR0733G030

Chromatin organisation > DNA methylation > RNA-independent DNA methylation > DNA methyltransferase (MET) (1):
- ATR0584G123

Chromatin organisation > DNA methylation > RNA-independent DNA methylation > regulatory cofactor (ORTH/VIM) (1):
- ATR0582G199

Chromatin organisation > DNA methylation > RNA-independent DNA methylation > DNA chromomethylase (CMT) (2):
ATR0829G097, ATR0598G105

Chromatin organisation > DNA methylation > RNA-independent DNA methylation > ASI1-AIPP1-EDM2 chromatin silencing regulator complex (4):
- ATR0665G008
- ATR0026G056
- ATR0665G504
- ATR0712G104

Chromatin organisation > DNA methylation > RNA-independent DNA methylation > BRAT1-BRP1 anti-silencing regulator complex (2):
ATR0602G265, ATR0743G258

Identifier: 12.5.2
Parent bin: Chromatin organisation > DNA methylation
Child terms with annotated genes: Chromatin organisation > DNA methylation > RNA-independent DNA methylation > chromatin remodeling factor (DDM1) (1); Chromatin organisation > DNA methylation > RNA-independent DNA methylation > DNA methyltransferase (MET) (1); Chromatin organisation > DNA methylation > RNA-independent DNA methylation > regulatory cofactor (ORTH/VIM) (1); Chromatin organisation > DNA methylation > RNA-independent DNA methylation > DNA chromomethylase (CMT) (2); Chromatin organisation > DNA methylation > RNA-independent DNA methylation > ASI1-AIPP1-EDM2 chromatin silencing regulator complex (4); Chromatin organisation > DNA methylation > RNA-independent DNA methylation > BRAT1-BRP1 anti-silencing regulator complex (2)
